Organism: Kineococcus xinjiangensis. Proteins placed by automatic annotation (unreviewed entries).

Sub-pathway: chorismate from D-erythrose 4-phosphate and phosphoenolpyruvate
Step 1 of 7: 3-deoxy-7-phosphoheptulonate synthase (EC 2.5.1.54). Genes: CLV92_10699 (A0A2S6IM66)
  D-erythrose 4-phosphate + phosphoenolpyruvate + H2O = 7-phospho-2-dehydro-3-deoxy-D-arabino-heptonate + phosphate [RHEA:14717]
Step 2 of 7: 3-dehydroquinate synthase (EC 4.2.3.4). Genes: aroB (CLV92_105123, A0A2S6IP47)
  7-phospho-2-dehydro-3-deoxy-D-arabino-heptonate = 3-dehydroquinate + phosphate [RHEA:21968]
Step 3 of 7: 3-dehydroquinate dehydratase (EC 4.2.1.10). Genes: aroQ (CLV92_104284, A0A2S6IT85)
  3-dehydroquinate = 3-dehydroshikimate + H2O [RHEA:21096]
Step 5 of 7: shikimate kinase (EC 2.7.1.71). Genes: aroK (CLV92_105121, A0A2S6IPB4)
  shikimate + ATP = 3-phosphoshikimate + ADP + H(+) [RHEA:13121]
Step 6 of 7: 3-phosphoshikimate 1-carboxyvinyltransferase (EC 2.5.1.19). Genes: aroA (CLV92_1226, A0A2S6IC52), aroA (CLV92_101420, A0A2S6IWV1)
  3-phosphoshikimate + phosphoenolpyruvate = 5-O-(1-carboxyvinyl)-3-phosphoshikimate + phosphate [RHEA:21256]
Step 7 of 7: chorismate synthase (EC 4.2.3.5). Genes: aroC (CLV92_10268, A0A2S6IUN5)
  5-O-(1-carboxyvinyl)-3-phosphoshikimate = chorismate + phosphate [RHEA:21020]

Pathway: chorismate biosynthesis (metabolic intermediate biosynthesis) in Kineococcus xinjiangensis.
